MapMan bin: Multi-process regulation > circadian clock system > evening element regulation
Species: Solanum tuberosum
Database: MapMan bin assignment (Mercator4 v7, UniTato)
Identifier: 27.1.3
Parent bin: Multi-process regulation > circadian clock system
Child terms with annotated genes: 27 > 1 > 3 > 2 (3); Multi-process regulation > circadian clock system > evening element regulation > Evening Complex (EC) (15); Multi-process regulation > circadian clock system > evening element regulation > evening oscillator protein *(TOC1) (2); Multi-process regulation > circadian clock system > evening element regulation > transcriptional co-activator *(LNK1/2) (3); 27 > 1 > 3 > 4 (1)

27 > 1 > 3 > 2 (3):
Soltu.DM.01G034130 Soltu.DM.06G013470 Soltu.DM.10G023770

Multi-process regulation > circadian clock system > evening element regulation > Evening Complex (EC) (15):
- LOC102577611 (ELF4-like protein)
- LOC102589345 (protein EARLY FLOWERING 4-like)
- Soltu.DM.05G015260
- Soltu.DM.06G003930
- Soltu.DM.06G009180
- Soltu.DM.06G009220
- Soltu.DM.06G009240
- Soltu.DM.06G022810
- Soltu.DM.06G031660
- Soltu.DM.06G032270
- Soltu.DM.08G014030
- Soltu.DM.11G023720
- Soltu.DM.12G004460
- Soltu.DM.12G009160
- Sotub07g014680

Multi-process regulation > circadian clock system > evening element regulation > evening oscillator protein *(TOC1) (2):
Soltu.DM.03G029900, Soltu.DM.06G025760

Multi-process regulation > circadian clock system > evening element regulation > transcriptional co-activator *(LNK1/2) (3):
- Soltu.DM.01G025720
- Soltu.DM.04G005260
- Soltu.DM.01G044350

27 > 1 > 3 > 4 (1):
- Soltu.DM.01G035820
